Metabolic network seed_Opt83333_1 of Escherichia coli (strain K12): one group of reactions.

- L-Histidinol-phosphate phosphohydrolase (rxn02160): L-histidinol phosphate + H2O => L-histidinol + phosphate [cytoplasm]. Genes: peg.1997
- Lysophospholipase L1 (2-acylglycerophosphotidate, n-C12:0) (periplasm) (rxn08796): 1-dodecanoyl-sn-glycerol 3-phosphate + H2O <=> sn-glycerol 3-phosphate + H(+) + dodecanoate [cytoplasm]. Genes: peg.3752
- Lysophospholipase L1 (2-acylglycerophosphotidate, n-C14:0) (periplasm) (rxn08797): sn-glycerol 3-phosphate + H(+) + tetradecanoate <=> 1-tetradecanoyl-sn-glycerol 3-phosphate + H2O [cytoplasm]. Genes: peg.3752
- Lysophospholipase L1 (2-acylglycerophosphotidate, n-C18:0) (periplasm) (rxn08801): sn-glycerol 3-phosphate + H(+) + octadecanoate <=> 1-octadecanoyl-sn-glycero-3-phosphate + H2O [cytoplasm]. Genes: peg.3752
- Lysophospholipase L1 (2-acylglycerophosphoglycerol, n-C12:0) (periplasm) (rxn08810): sn-glycero-3-phospho-(1'-rac-glycerol) + 2 H(+) + dodecanoate <=> 1-dodecanoyl-sn-glycero-3-phospho-(1'-sn-glycerol) + H2O [cytoplasm]. Genes: peg.3752
- Lysophospholipase L2 (2-acylglycerophosphotidate, n-C12:0) (rxn08817): sn-glycerol 3-phosphate + dodecanoate <=> 2-dodecanoyl-sn-glycerol 3-phosphate + H2O [cytoplasm]. Genes: peg.3752
- Lysophospholipase L2 (2-acylglycerophosphotidate, n-C14:0) (rxn08818): sn-glycerol 3-phosphate + tetradecanoate <=> 2-tetradecanoyl-sn-glycerol 3-phosphate + H2O [cytoplasm]. Genes: peg.3752
- Lysophospholipase L2 (2-acylglycerophosphotidate, n-C16:0) (rxn08820): hexadecanoate + sn-glycerol 3-phosphate + 3 H(+) <=> 2-hexadecanoyl-sn-glycerol 3-phosphate + H2O [cytoplasm]. Genes: peg.3752
- Lysophospholipase L2 (2-acylglycerophosphotidate, n-C18:0) (rxn08822): sn-glycerol 3-phosphate + 3 H(+) + octadecanoate <=> 2-octadecanoyl-sn-glycerol 3-phosphate + H2O [cytoplasm]. Genes: peg.3752
- 2'-Deoxyuridine 5'-monophosphate phosphohydrolase (rxn01521): dUMP + H2O => 2'-deoxyuridine + phosphate [cytoplasm]. Genes: peg.4282 or peg.2700 or peg.476
- 2'-Deoxycytidine 5'-monophosphate phosphohydrolase (rxn01218): dCMP + H2O => 2'-deoxycytidine + phosphate [cytoplasm]. Genes: peg.476
- Thymidylate 5'-phosphohydrolase (rxn01145): dTMP + H2O => thymidine + phosphate [cytoplasm]. Genes: peg.476
- 2'-Deoxyadenosine 5'-monophosphate phosphohydrolase (rxn01507): dAMP + H2O => 2'-deoxyadenosine + phosphate [cytoplasm]. Genes: peg.476
- dGTP triphosphohydrolase (rxn01352): H(+) + triphosphate + 2'-deoxyguanosine <=> dGTP + H2O [cytoplasm]. Genes: peg.161
- 2-Phosphoglycolate phosphohydrolase (rxn00980): 2-phosphoglycolate + H2O => glycolate + phosphate [cytoplasm]. Genes: peg.3320
- Phospholipase A1 (phosphatidate, n-C12:0) (periplasm) (rxn09123): dodecanoate + 2-dodecanoyl-sn-glycerol 3-phosphate <=> 1,2-didodecanoyl-sn-glycerol 3-phosphate + H2O [cytoplasm]. Genes: peg.3746
- Phospholipase A1 (phosphatidylethanolamine, n-C16:0) (periplasm) (rxn09133): hexadecanoate + H(+) + 2-hexadecanoyl-sn-glycero-3-phosphoethanolamine <=> 1,2-dihexadecanoyl-sn-glycero-3-phosphoethanolamine + H2O [cytoplasm]. Genes: peg.3746
- Phospholipase A2 (phosphatidate, n-C12:0) (periplasm) (rxn09144): 1-dodecanoyl-sn-glycerol 3-phosphate + 2 H(+) + dodecanoate <=> 1,2-didodecanoyl-sn-glycerol 3-phosphate + H2O [cytoplasm]. Genes: peg.3746
- R04594 (rxn03150): alpha-ribazole 5'-phosphate + H2O => alpha-ribazole + phosphate [cytoplasm]. Genes: peg.639
- 4-Nitrophenyl phosphate phosphohydrolase (rxn02166): 4-nitrophenyl phosphate + H2O => H(+) + 4-nitrophenol + phosphate [cytoplasm]. Genes: peg.380
- Lysophospholipase L1 (2-acylglycerophosphotidate, n-C14:1) (periplasm) (rxn08798): sn-glycerol 3-phosphate + tetradecenoic acid <=> 1-(7Z-tetradecenoyl)-sn-glycero-3-phosphate(2-) + H2O [cytoplasm]. Genes: peg.3752
- Lysophospholipase L1 (2-acylglycerophosphotidate, n-C16:1) (periplasm) (rxn08800): sn-glycerol 3-phosphate + hexadecenoate <=> 1-hexadec-9-enoyl-sn-glycerol 3-phosphate + H2O [cytoplasm]. Genes: peg.3752
- Lysophospholipase L1 (2-acylglycerophosphotidate, n-C18:1) (periplasm) (rxn08802): sn-glycerol 3-phosphate + octadecenoate <=> 1-octadec-11-enoyl-sn-glycerol 3-phosphate + H2O [cytoplasm]. Genes: peg.3752
- Lysophospholipase L1 (2-acylglycerophosphoethanolamine, n-C12:0) (periplasm) (rxn08803): sn-glycero-3-phosphoethanolamine + dodecanoate <=> 1-Acyl-sn-glycero-3-phosphoethanolamine dodecanoyl + H2O [cytoplasm]. Genes: peg.3752
- Lysophospholipase L1 (2-acylglycerophosphoethanolamine, n-C14:0) (periplasm) (rxn08804): sn-glycero-3-phosphoethanolamine + tetradecanoate <=> 1-Acyl-sn-glycero-3-phosphoethanolamine tetradecanoyl + H2O [cytoplasm]. Genes: peg.3752
- Lysophospholipase L1 (2-acylglycerophosphoethanolamine, n-C14:1) (periplasm) (rxn08805): sn-glycero-3-phosphoethanolamine + tetradecenoic acid <=> 1-Acyl-sn-glycero-3-phosphoethanolamine tetradec-7-enoyl + H2O [cytoplasm]. Genes: peg.3752
- Lysophospholipase L1 (2-acylglycerophosphoethanolamine, n-C16:0) (periplasm) (rxn08806): hexadecanoate + sn-glycero-3-phosphoethanolamine <=> 1-Acyl-sn-glycero-3-phosphoethanolamine hexadecanoyl + H2O [cytoplasm]. Genes: peg.3752
- Lysophospholipase L1 (2-acylglycerophosphoethanolamine, n-C16:1) (periplasm) (rxn08807): sn-glycero-3-phosphoethanolamine + hexadecenoate <=> 1-Acyl-sn-glycero-3-phosphoethanolamine hexadec-9-enoyl + H2O [cytoplasm]. Genes: peg.3752
- Lysophospholipase L1 (2-acylglycerophosphoethanolamine, n-C18:0) (periplasm) (rxn08808): L-2-Lysophosphatidylethanolamine + H2O => sn-glycero-3-phosphoethanolamine + octadecanoate [cytoplasm]. Genes: peg.3752
- Lysophospholipase L1 (2-acylglycerophosphoethanolamine, n-C18:1) (periplasm) (rxn08809): sn-glycero-3-phosphoethanolamine + octadecenoate <=> L-2-Lysophosphatidylethanolamine + H2O [cytoplasm]. Genes: peg.3752
- Lysophospholipase L1 (2-acylglycerophosphoglycerol, n-C14:0) (periplasm) (rxn08811): sn-glycero-3-phospho-(1'-rac-glycerol) + tetradecanoate <=> 1-Acyl-sn-glycero-3-phosphoglycerol tetradecanoyl + H2O [cytoplasm]. Genes: peg.3752
- Lysophospholipase L1 (2-acylglycerophosphoglycerol, n-C14:1) (periplasm) (rxn08812): sn-glycero-3-phospho-(1'-rac-glycerol) + tetradecenoic acid <=> 1-Acyl-sn-glycero-3-phosphoglycerol tetradec-7-enoyl + H2O [cytoplasm]. Genes: peg.3752
- Lysophospholipase L1 (2-acylglycerophosphoglycerol, n-C16:0) (periplasm) (rxn08813): hexadecanoate + sn-glycero-3-phospho-(1'-rac-glycerol) <=> 1-Acyl-sn-glycero-3-phosphoglycerol hexadecanoyl + H2O [cytoplasm]. Genes: peg.3752
- Lysophospholipase L1 (2-acylglycerophosphoglycerol, n-C16:1) (periplasm) (rxn08814): sn-glycero-3-phospho-(1'-rac-glycerol) + hexadecenoate <=> 1-Acyl-sn-glycero-3-phosphoglycerol hexadec-9-enoyl + H2O [cytoplasm]. Genes: peg.3752
- Lysophospholipase L1 (2-acylglycerophosphoglycerol, n-C18:0) (periplasm) (rxn08815): sn-glycero-3-phospho-(1'-rac-glycerol) + octadecanoate <=> 1-Acyl-sn-glycero-3-phosphoglycerol octadecanoyl + H2O [cytoplasm]. Genes: peg.3752
- Lysophospholipase L1 (2-acylglycerophosphoglycerol, n-C18:1) (periplasm) (rxn08816): sn-glycero-3-phospho-(1'-rac-glycerol) + octadecenoate <=> 1-Acyl-sn-glycero-3-phosphoglycerol octadec-11-enoyl + H2O [cytoplasm]. Genes: peg.3752
- Lysophospholipase L2 (2-acylglycerophosphotidate, n-C14:1) (rxn08819): sn-glycerol 3-phosphate + tetradecenoic acid <=> 2-tetradec-7-enoyl-sn-glycerol 3-phosphate + H2O [cytoplasm]. Genes: peg.3752
- Lysophospholipase L2 (2-acylglycerophosphotidate, n-C16:1) (rxn08821): sn-glycerol 3-phosphate + hexadecenoate <=> 2-hexadec-9-enoyl-sn-glycerol 3-phosphate + H2O [cytoplasm]. Genes: peg.3752
- Lysophospholipase L2 (2-acylglycerophosphotidate, n-C18:1) (rxn08823): sn-glycerol 3-phosphate + octadecenoate <=> 2-octadec-11-enoyl-sn-glycerol 3-phosphate + H2O [cytoplasm]. Genes: peg.3752
- Lysophospholipase L2 (2-acylglycerophosphoethanolamine, n-C12:0) (rxn08838): sn-glycero-3-phosphoethanolamine + dodecanoate <=> 2-Acyl-sn-glycero-3-phosphoethanolamine dodecanoyl + H2O [cytoplasm]. Genes: peg.3752
- Lysophospholipase L2 (2-acylglycerophosphoethanolamine, n-C14:0) (rxn08839): sn-glycero-3-phosphoethanolamine + tetradecanoate <=> 2-Acyl-sn-glycero-3-phosphoethanolamine tetradecanoyl + H2O [cytoplasm]. Genes: peg.3752
- Lysophospholipase L2 (2-acylglycerophosphoethanolamine, n-C14:1) (rxn08840): sn-glycero-3-phosphoethanolamine + tetradecenoic acid <=> 2-Acyl-sn-glycero-3-phosphoethanolamine tetradec-7-enoyl + H2O [cytoplasm]. Genes: peg.3752
- Lysophospholipase L2 (2-acylglycerophosphoethanolamine, n-C16:1) (rxn08842): sn-glycero-3-phosphoethanolamine + hexadecenoate <=> 2-Acyl-sn-glycero-3-phosphoethanolamine hexadec-9-enoyl + H2O [cytoplasm]. Genes: peg.3752
- Lysophospholipase L2 (2-acylglycerophosphoethanolamine, n-C18:1) (rxn08844): sn-glycero-3-phosphoethanolamine + octadecenoate <=> 2-Acyl-sn-glycero-3-phosphoethanolamine octadec-11-enoyl + H2O [cytoplasm]. Genes: peg.3752
- Lysophospholipase L2 (2-acylglycerophosphoglycerol, n-C12:0) (rxn08845): sn-glycero-3-phospho-(1'-rac-glycerol) + dodecanoate <=> 2-Acyl-sn-glycero-3-phosphoglycerol dodecanoyl + H2O [cytoplasm]. Genes: peg.3752
- Lysophospholipase L2 (2-acylglycerophosphoglycerol, n-C14:0) (rxn08846): sn-glycero-3-phospho-(1'-rac-glycerol) + tetradecanoate <=> 2-Acyl-sn-glycero-3-phosphoglycerol tetradecanoyl + H2O [cytoplasm]. Genes: peg.3752
- Lysophospholipase L2 (2-acylglycerophosphoglycerol, n-C14:1) (rxn08847): sn-glycero-3-phospho-(1'-rac-glycerol) + tetradecenoic acid <=> 2-Acyl-sn-glycero-3-phosphoglycerol tetradec-7-enoyl + H2O [cytoplasm]. Genes: peg.3752
- Lysophospholipase L2 (2-acylglycerophosphoglycerol, n-C16:0) (rxn08848): hexadecanoate + sn-glycero-3-phospho-(1'-rac-glycerol) <=> 2-Acyl-sn-glycero-3-phosphoglycerol hexadecanoyl + H2O [cytoplasm]. Genes: peg.3752
- Lysophospholipase L2 (2-acylglycerophosphoglycerol, n-C16:1) (rxn08849): sn-glycero-3-phospho-(1'-rac-glycerol) + hexadecenoate <=> 2-Acyl-sn-glycero-3-phosphoglycerol hexadec-9-enoyl + H2O [cytoplasm]. Genes: peg.3752
- Lysophospholipase L2 (2-acylglycerophosphoglycerol, n-C18:0) (rxn08850): sn-glycero-3-phospho-(1'-rac-glycerol) + octadecanoate <=> 2-Acyl-sn-glycero-3-phosphoglycerol octadecanoyl + H2O [cytoplasm]. Genes: peg.3752
- Lysophospholipase L2 (2-acylglycerophosphoglycerol, n-C18:1) (rxn08851): sn-glycero-3-phospho-(1'-rac-glycerol) + octadecenoate <=> 2-Acyl-sn-glycero-3-phosphoglycerol octadec-11-enoyl + H2O [cytoplasm]. Genes: peg.3752
- phosphatidylglycerol phosphate phosphatase (periplasm, n-C14:0) (rxn09101): Phosphatidylglycerophosphate (didodecanoyl, n-C12:0) + H2O => Phosphatidylglycerol didodecanoyl + phosphate [cytoplasm]. Genes: peg.415
- phosphatidylglycerol phosphate phosphatase (periplasm, n-C14:0) (rxn09102): Phosphatidylglycerophosphate (ditetradecanoyl, n-C14:0) + H2O => Phosphatidylglycerol ditetradecanoyl + phosphate [cytoplasm]. Genes: peg.415
- phosphatidylglycerol phosphate phosphatase (periplasm, n-C14:1) (rxn09103): Phosphatidylglycerophosphate (ditetradec-7-enoyl, n-C14:1) + H2O => Phosphatidylglycerol ditetradec-7-enoyl + phosphate [cytoplasm]. Genes: peg.415
- phosphatidylglycerol phosphate phosphatase (periplasm, n-C18:1) (rxn09107): Phosphatidylglycerophosphate (dioctadec-11-enoyl, n-C18:1) + H2O => Phosphatidylglycerol dioctadec-11-enoyl + phosphate [cytoplasm]. Genes: peg.415
- Phospholipase A1 (phosphatidate, n-C14:0) (periplasm) (rxn09124): tetradecanoate + 2-tetradecanoyl-sn-glycerol 3-phosphate <=> 1,2-ditetradecanoyl-sn-glycerol 3-phosphate + H2O [cytoplasm]. Genes: peg.3746
- Phospholipase A1 (phosphatidate, n-C14:1) (periplasm) (rxn09125): 2-tetradec-7-enoyl-sn-glycerol 3-phosphate + tetradecenoic acid <=> 1,2-ditetradec-7-enoyl-sn-glycerol 3-phosphate + H2O [cytoplasm]. Genes: peg.3746
- Phospholipase A1 (phosphatidate, n-C16:1) (periplasm) (rxn09127): 2-hexadec-9-enoyl-sn-glycerol 3-phosphate + hexadecenoate <=> 1,2-dihexadec-9-enoyl-sn-glycerol 3-phosphate + H2O [cytoplasm]. Genes: peg.3746
- Phospholipase A1 (phosphatidate, n-C18:1) (periplasm) (rxn09129): 2-octadec-11-enoyl-sn-glycerol 3-phosphate + octadecenoate <=> 1,2-dioctadec-11-enoyl-sn-glycerol 3-phosphate + H2O [cytoplasm]. Genes: peg.3746
- Phospholipase A1 (phosphatidylethanolamine, n-C12:0) (periplasm) (rxn09130): 2-Acyl-sn-glycero-3-phosphoethanolamine dodecanoyl + dodecanoate <=> phosphatidylethanolamine didodecanoyl + H2O [cytoplasm]. Genes: peg.3746
- Phospholipase A1 (phosphatidylethanolamine, n-C14:0) (periplasm) (rxn09131): phosphatidylethanolamine ditetradecanoyl + H2O <=> tetradecanoate + 2-Acyl-sn-glycero-3-phosphoethanolamine tetradecanoyl [cytoplasm]. Genes: peg.3746
- Phospholipase A1 (phosphatidylethanolamine, n-C14:1) (periplasm) (rxn09132): 2-Acyl-sn-glycero-3-phosphoethanolamine tetradec-7-enoyl + tetradecenoic acid <=> phosphatidylethanolamine ditetradec-7-enoyl + H2O [cytoplasm]. Genes: peg.3746
- Phospholipase A1 (phosphatidylethanolamine, n-C16:1) (periplasm) (rxn09134): 2-Acyl-sn-glycero-3-phosphoethanolamine hexadec-9-enoyl + hexadecenoate <=> phosphatidylethanolamine dihexadec-9enoyl + H2O [cytoplasm]. Genes: peg.3746
- Phospholipase A1 (phosphatidylethanolamine, n-C18:1) (periplasm) (rxn09136): 2-Acyl-sn-glycero-3-phosphoethanolamine octadec-11-enoyl + octadecenoate <=> phosphatidylethanolamine dioctadec-11-enoyl + H2O [cytoplasm]. Genes: peg.3746
- Phospholipase A1 (phosphatidylglycerol, n-C12:0) (periplasm) (rxn09137): 2-Acyl-sn-glycero-3-phosphoglycerol dodecanoyl + dodecanoate <=> Phosphatidylglycerol didodecanoyl + H2O [cytoplasm]. Genes: peg.3746
- Phospholipase A1 (phosphatidylglycerol, n-C14:0) (periplasm) (rxn09138): Phosphatidylglycerol ditetradecanoyl + H2O <=> 2-Acyl-sn-glycero-3-phosphoglycerol tetradecanoyl + tetradecanoate [cytoplasm]. Genes: peg.3746
- Phospholipase A1 (phosphatidylglycerol, n-C14:1) (periplasm) (rxn09139): Phosphatidylglycerol ditetradec-7-enoyl + H2O <=> 2-Acyl-sn-glycero-3-phosphoglycerol tetradec-7-enoyl + tetradecenoic acid [cytoplasm]. Genes: peg.3746
- Phospholipase A1 (phosphatidylglycerol, n-C16:0) (periplasm) (rxn09140): hexadecanoate + 2-Acyl-sn-glycero-3-phosphoglycerol hexadecanoyl <=> Phosphatidylglycerol dihexadecanoyl + H2O [cytoplasm]. Genes: peg.3746
- Phospholipase A1 (phosphatidylglycerol, n-C16:1) (periplasm) (rxn09141): 2-Acyl-sn-glycero-3-phosphoglycerol hexadec-9-enoyl + hexadecenoate <=> Phosphatidylglycerol dihexadec-9-enoyl + H2O [cytoplasm]. Genes: peg.3746
- Phospholipase A1 (phosphatidylglycerol, n-C18:0) (periplasm) (rxn09142): 2-Acyl-sn-glycero-3-phosphoglycerol octadecanoyl + octadecanoate <=> Phosphatidylglycerol dioctadecanoyl + H2O [cytoplasm]. Genes: peg.3746
- Phospholipase A1 (phosphatidylglycerol, n-C18:1) (periplasm) (rxn09143): 2-Acyl-sn-glycero-3-phosphoglycerol octadec-11-enoyl + octadecenoate <=> Phosphatidylglycerol dioctadec-11-enoyl + H2O [cytoplasm]. Genes: peg.3746
- Phospholipase A2 (phosphatidate, n-C14:0) (periplasm) (rxn09145): 1-tetradecanoyl-sn-glycerol 3-phosphate + tetradecanoate <=> 1,2-ditetradecanoyl-sn-glycerol 3-phosphate + H2O [cytoplasm]. Genes: peg.3746
- Phospholipase A2 (phosphatidate, n-C14:1) (periplasm) (rxn09146): tetradecenoic acid + 1-(7Z-tetradecenoyl)-sn-glycero-3-phosphate(2-) <=> 1,2-ditetradec-7-enoyl-sn-glycerol 3-phosphate + H2O [cytoplasm]. Genes: peg.3746
- Phospholipase A2 (phosphatidate, n-C16:1) (periplasm) (rxn09148): hexadecenoate + 1-hexadec-9-enoyl-sn-glycerol 3-phosphate <=> 1,2-dihexadec-9-enoyl-sn-glycerol 3-phosphate + H2O [cytoplasm]. Genes: peg.3746
- Phospholipase A2 (phosphatidate, n-C18:1) (periplasm) (rxn09150): octadecenoate + 1-octadec-11-enoyl-sn-glycerol 3-phosphate <=> 1,2-dioctadec-11-enoyl-sn-glycerol 3-phosphate + H2O [cytoplasm]. Genes: peg.3746
- Phospholipase A2 (phosphatidylethanolamine, n-C12:0) (periplasm) (rxn09151): 1-Acyl-sn-glycero-3-phosphoethanolamine dodecanoyl + dodecanoate <=> phosphatidylethanolamine didodecanoyl + H2O [cytoplasm]. Genes: peg.3746
- Phospholipase A2 (phosphatidylethanolamine, n-C14:0) (periplasm) (rxn09152): phosphatidylethanolamine ditetradecanoyl + H2O <=> tetradecanoate + 1-Acyl-sn-glycero-3-phosphoethanolamine tetradecanoyl [cytoplasm]. Genes: peg.3746
- Phospholipase A2 (phosphatidylethanolamine, n-C14:1) (periplasm) (rxn09153): phosphatidylethanolamine ditetradec-7-enoyl + H2O <=> 1-Acyl-sn-glycero-3-phosphoethanolamine tetradec-7-enoyl + tetradecenoic acid [cytoplasm]. Genes: peg.3746
- Phospholipase A2 (phosphatidylethanolamine, n-C16:0) (periplasm) (rxn09154): hexadecanoate + 1-Acyl-sn-glycero-3-phosphoethanolamine hexadecanoyl <=> 1,2-dihexadecanoyl-sn-glycero-3-phosphoethanolamine + H2O [cytoplasm]. Genes: peg.3746
- Phospholipase A2 (phosphatidylethanolamine, n-C16:1) (periplasm) (rxn09155): 1-Acyl-sn-glycero-3-phosphoethanolamine hexadec-9-enoyl + hexadecenoate <=> phosphatidylethanolamine dihexadec-9enoyl + H2O [cytoplasm]. Genes: peg.3746
- Phospholipase A2 (phosphatidylethanolamine, n-C18:0) (periplasm) (rxn09156): octadecanoate + L-2-Lysophosphatidylethanolamine <=> phosphatidylethanolamine dioctadecanoyl + H2O [cytoplasm]. Genes: peg.3746
- Phospholipase A2 (phosphatidylethanolamine, n-C18:1) (periplasm) (rxn09157): phosphatidylethanolamine dioctadec-11-enoyl + H2O <=> octadecenoate + L-2-Lysophosphatidylethanolamine [cytoplasm]. Genes: peg.3746
- Phospholipase A2 (phosphatidylglycerol, n-C12:0) (periplasm) (rxn09158): 1-dodecanoyl-sn-glycero-3-phospho-(1'-sn-glycerol) + dodecanoate <=> Phosphatidylglycerol didodecanoyl + H2O [cytoplasm]. Genes: peg.3746
- Phospholipase A2 (phosphatidylglycerol, n-C14:0) (periplasm) (rxn09159): Phosphatidylglycerol ditetradecanoyl + H2O <=> 1-Acyl-sn-glycero-3-phosphoglycerol tetradecanoyl + tetradecanoate [cytoplasm]. Genes: peg.3746
- Phospholipase A2 (phosphatidylglycerol, n-C14:1) (periplasm) (rxn09160): Phosphatidylglycerol ditetradec-7-enoyl + H2O <=> 1-Acyl-sn-glycero-3-phosphoglycerol tetradec-7-enoyl + tetradecenoic acid [cytoplasm]. Genes: peg.3746
- Phospholipase A2 (phosphatidylglycerol, n-C16:0) (periplasm) (rxn09161): hexadecanoate + 1-Acyl-sn-glycero-3-phosphoglycerol hexadecanoyl <=> Phosphatidylglycerol dihexadecanoyl + H2O [cytoplasm]. Genes: peg.3746
- Phospholipase A2 (phosphatidylglycerol, n-C16:1) (periplasm) (rxn09162): 1-Acyl-sn-glycero-3-phosphoglycerol hexadec-9-enoyl + hexadecenoate <=> Phosphatidylglycerol dihexadec-9-enoyl + H2O [cytoplasm]. Genes: peg.3746
- Phospholipase A2 (phosphatidylglycerol, n-C18:0) (periplasm) (rxn09163): 1-Acyl-sn-glycero-3-phosphoglycerol octadecanoyl + octadecanoate <=> Phosphatidylglycerol dioctadecanoyl + H2O [cytoplasm]. Genes: peg.3746
- Phospholipase A2 (phosphatidylglycerol, n-C18:1) (periplasm) (rxn09164): Phosphatidylglycerol dioctadec-11-enoyl + H2O <=> octadecenoate + 1-Acyl-sn-glycero-3-phosphoglycerol octadec-11-enoyl [cytoplasm]. Genes: peg.3746
- isoheptadecanoyl-Phosphatidylglycerophosphate phosphohydrolase (rxn10265): Diisoheptadecanoylphosphatidylglycerophosphate + H2O => Diisoheptadecanoylphosphatidylglycerol + phosphate [cytoplasm]. Genes: peg.415
- anteisoheptadecanoyl-Phosphatidylglycerophosphate phosphohydrolase (rxn10266): Dianteisoheptadecanoylphosphatidylglycerophosphate + H2O => Dianteisoheptadecanoylphosphatidylglycerol + phosphate [cytoplasm]. Genes: peg.415
- isotetradecanoyl-Phosphatidylglycerophosphate phosphohydrolase (rxn10267): Diisotetradecanoylphosphatidylglycerophosphate + H2O => Diisotetradecanoylphosphatidylglycerol + phosphate [cytoplasm]. Genes: peg.415
- isopentadecanoyl-Phosphatidylglycerophosphate phosphohydrolase (rxn10268): Diisopentadecanoylphosphatidylglycerophosphate + H2O => Diisopentadecanoylphosphatidylglycerol + phosphate [cytoplasm]. Genes: peg.415
- anteisopentadecanoyl-Phosphatidylglycerophosphate phosphohydrolase (rxn10269): Dianteisopentadecanoylphosphatidylglycerophosphate + H2O => Dianteisopentadecanoylphosphatidylglycerol + phosphate [cytoplasm]. Genes: peg.415
- isohexadecanoyl-Phosphatidylglycerophosphate phosphohydrolase (rxn10270): Diisohexadecanoylphosphatidylglycerophosphate + H2O => Diisohexadecanoylphosphatidylglycerol + phosphate [cytoplasm]. Genes: peg.415
- Lysophospholipase L1 (2-acylglycerophosphotidate, n-C16:0) (periplasm) (rxn08799): hexadecanoate + sn-glycerol 3-phosphate <=> 1-hexadecanoyl-sn-glycerol 3-phosphate + H2O [cytoplasm]. Genes: peg.3752
- Lysophospholipase L2 (2-acylglycerophosphoethanolamine, n-C16:0) (rxn08841): hexadecanoate + sn-glycero-3-phosphoethanolamine + H(+) <=> 2-hexadecanoyl-sn-glycero-3-phosphoethanolamine + H2O [cytoplasm]. Genes: peg.3752
- Lysophospholipase L2 (2-acylglycerophosphoethanolamine, n-C18:0) (rxn08843): sn-glycero-3-phosphoethanolamine + H(+) + octadecanoate <=> 2-octadecanoyl-sn-glycero-3-phosphoethanolamine zwitterion + H2O [cytoplasm]. Genes: peg.3752
- 2'-Deoxyguanosine 5'-monophosphate phosphohydrolase (rxn01445): dGMP + H2O => 2'-deoxyguanosine + phosphate [cytoplasm]. Genes: peg.476
- phosphatidylglycerol phosphate phosphatase (periplasm, n-C16:0) (rxn09104): Phosphatidylglycerophosphate dihexadecanoyl + H2O => Phosphatidylglycerol dihexadecanoyl + phosphate [cytoplasm]. Genes: peg.415
- phosphatidylglycerol phosphate phosphatase (periplasm, n-C16:1) (rxn09105): Phosphatidylglycerophosphate dihexadec-9-enoyl + H2O => Phosphatidylglycerol dihexadec-9-enoyl + phosphate [cytoplasm]. Genes: peg.415
- phosphatidylglycerol phosphate phosphatase (periplasm, n-C18:0) (rxn09106): Phosphatidylglycerophosphate dioctadecanoyl + H2O => Phosphatidylglycerol dioctadecanoyl + phosphate [cytoplasm]. Genes: peg.415
- Phospholipase A1 (phosphatidate, n-C16:0) (periplasm) (rxn09126): hexadecanoate + 2-hexadecanoyl-sn-glycerol 3-phosphate <=> 1,2-dihexadecanoyl-sn-glycerol 3-phosphate + H2O [cytoplasm]. Genes: peg.3746
- Phospholipase A1 (phosphatidate, n-C18:0) (periplasm) (rxn09128): octadecanoate + 2-octadecanoyl-sn-glycerol 3-phosphate <=> 1,2-dioctadecanoyl-sn-glycerol 3-phosphate + H2O [cytoplasm]. Genes: peg.3746
- Phospholipase A1 (phosphatidylethanolamine, n-C18:0) (periplasm) (rxn09135): octadecanoate + 2-octadecanoyl-sn-glycero-3-phosphoethanolamine zwitterion <=> phosphatidylethanolamine dioctadecanoyl + H2O [cytoplasm]. Genes: peg.3746
- Phospholipase A2 (phosphatidate, n-C16:0) (periplasm) (rxn09147): hexadecanoate + 1-hexadecanoyl-sn-glycerol 3-phosphate <=> 1,2-dihexadecanoyl-sn-glycerol 3-phosphate + H2O [cytoplasm]. Genes: peg.3746
- Phospholipase A2 (phosphatidate, n-C18:0) (periplasm) (rxn09149): octadecanoate + 1-octadecanoyl-sn-glycero-3-phosphate <=> 1,2-dioctadecanoyl-sn-glycerol 3-phosphate + H2O [cytoplasm]. Genes: peg.3746
- 3-Deoxy-D-manno-octulosonate-8-phosphate 8-phosphohydrolase (rxn02404): 3-deoxy-alpha-D-manno-2-octulosonate-8-phosphate + H2O => 3-deoxy-D-manno-octulosonate + phosphate [cytoplasm]. Genes: peg.3141
- 2',3'-Cyclic GMP 3'-nucleotidohydrolase (rxn03483): 2',3'-cyclophospho-GMP + H2O => H(+) + 3'-GMP [cytoplasm]. Genes: peg.4123
- [Acyl-carrier-protein] 4'-pantetheine-phosphohydrolase (rxn06022): Apoprotein [acyl carrier protein] + (R)-4'-phosphopantetheine <=> ACP + H2O [cytoplasm]. Genes: peg.401
- Guanosine 5'-monophosphate phosphohydrolase (rxn00913): GMP + H2O => guanosine + phosphate [cytoplasm]. Genes: peg.476
- Nicotinamide ribonucleotide phosphohydrolase (rxn01670): beta-nicotinamide D-ribonucleotide + H2O => beta-nicotinamide D-riboside + phosphate [cytoplasm]. Genes: peg.476 or peg.3965
- Nicotinate D-ribonucleotide phosphohydrolase (rxn02400): nicotinate beta-D-ribonucleotide + H2O => beta-D-ribosylnicotinate + phosphate [cytoplasm]. Genes: peg.476
- Xanthosine 5'-phosphate phosphohydrolase (rxn01961): XMP + H2O => xanthosine + phosphate [cytoplasm]. Genes: peg.476
- Inosine 5'-monophosphate phosphohydrolase (rxn00831): IMP + H2O => inosine + phosphate [cytoplasm]. Genes: peg.476
- Uridine 5'-monophosphate phosphohydrolase (rxn00708): UMP + H2O => uridine + phosphate [cytoplasm]. Genes: peg.476
- Adenosine 5'-monophosphate phosphohydrolase (rxn00132): AMP + H2O => adenosine + phosphate [cytoplasm]. Genes: peg.476
- 6-Phospho-D-glucono-1,5-lactone lactonohydrolase (rxn01476): 6-phospho-D-glucono-1,5-lactone + H2O <=> 6-phospho-D-gluconate + H(+) [cytoplasm]. Genes: peg.753
- guanosine-3',5'-bis(diphosphate) 3'-diphosphohydrolase (rxn00242): guanosine 3',5'-bis(diphosphate) + H2O => GDP + diphosphate + H(+) [cytoplasm]. Genes: peg.3586
- 2',3'-Cyclic AMP 3'-nucleotidohydrolase (rxn02521): 2',3'-cyclophospho-AMP + H2O => 3'-AMP + H(+) [cytoplasm]. Genes: peg.4123
- 2',3'-Cyclic UMP 3'-nucleotidohydrolase (rxn02522): 2',3'-cyclophospho-UMP + H2O => 3'-UMP + H(+) [cytoplasm]. Genes: peg.4123
- Adenosine 3',5'-bisphosphate 3'-phosphohydrolase (rxn00137): adenosine 3',5'-bisphosphate + H2O => AMP + phosphate [cytoplasm]. Genes: peg.4124
- (R)-S-Lactoylglutathione hydrolase (rxn01274): (R)-S-lactoylglutathione + H2O => (R)-lactate + H(+) + glutathione [cytoplasm]. Genes: peg.207
- sn-Glycero-3-phosphocholine glycerophosphohydrolase (rxn00758): sn-glycerol 3-phosphate + H(+) + choline <=> sn-glycerol 3-phosphocholine + H2O [cytoplasm]. Genes: peg.3382 or peg.2212
- Glycerophosphodiester phosphodiesterase (rxn08669): sn-glycero-3-phospho-(1'-rac-glycerol) + H2O <=> sn-glycerol 3-phosphate + H(+) + glycerol [cytoplasm]. Genes: peg.3382 or peg.2212
- D-glycero-beta-D-manno-heptose 1,7-bisphosphate 7-phosphohydrolase (rxn03919): D-glycero-beta-D-manno-heptose 1,7-bisphosphate + H2O => D-glycero-beta-D-manno-heptose 1-phosphate + phosphate [cytoplasm]. Genes: peg.201
- 1D-myo-Inositol 1-phosphate phosphohydrolase (rxn00881): 1D-myo-inositol 1-phosphate + H2O => myo-inositol + phosphate [cytoplasm]. Genes: peg.2503
- 1D-myo-Inositol 4-phosphate phosphohydrolase (rxn00882): 1D-myo-inositol 4-phosphate + H2O => myo-inositol + phosphate [cytoplasm]. Genes: peg.2503
- 1D-myo-Inositol 3-phosphate phosphohydrolase (rxn00883): 1D-myo-inositol 3-phosphate + H2O => myo-inositol + phosphate [cytoplasm]. Genes: peg.2503
- sn-Glycero-3-phosphoethanolamine glycerophosphohydrolase (rxn01073): sn-glycero-3-phosphoethanolamine + H2O <=> sn-glycerol 3-phosphate + H(+) + ethanolamine [cytoplasm]. Genes: peg.3382 or peg.2212
- Trehalose-6-phosphate phosphohydrolase (rxn02004): alpha,alpha-trehalose 6-phosphate + H2O => alpha,alpha-trehalose + phosphate [cytoplasm]. Genes: peg.1881
- D-Fructose-1,6-bisphosphate 1-phosphohydrolase (rxn00549): beta-D-fructose 1,6-bisphosphate + H2O => beta-D-fructose 6-phosphate + phosphate [cytoplasm]. Genes: peg.2881 or peg.3844 or peg.4142
- R07677 (rxn07492): L-Ascorbate 6-phosphate + H2O => 3-dehydro-L-gulonate 6-phosphate + H(+) [cytoplasm]. Genes: peg.4102
- 2-Amino-4-hydroxy-6-(erythro-1,2,3-trihydroxypropyl) dihydropteridine triphosphate phosphohydrolase (alkaline optimum) (rxn03167): 7,8-Dihydroneopterin 3'-triphosphate + 3 H2O => Dihydroneopterin + 3 H(+) + 3 phosphate [cytoplasm]. Genes: peg.380
- D-Glucose-1-phosphate phosphohydrolase (rxn00221): alpha-D-glucose 1-phosphate + H2O => D-glucose + phosphate [cytoplasm]. Genes: peg.989
- O-phospho-L-serine phosphohydrolase (rxn00420): O-phospho-L-serine + H2O => L-serine + phosphate [cytoplasm]. Genes: peg.4296
- Cytidine-5'-monophosphate phosphohydrolase (rxn00363): CMP + H2O => cytidine + phosphate [cytoplasm]. Genes: peg.476
- R07280 (rxn05039): 5-Amino-6--5-phosphoribitylaminouracil + H2O => 4--1-D-Ribitylamino-5-aminouracil + phosphate [cytoplasm]
- 2',3'-Cyclic CMP 3'-nucleotidohydrolase (rxn02762): 2',3'-cyclophospho-CMP + H2O => H(+) + 3'-CMP [cytoplasm]. Genes: peg.4123
- Glycerone phosphate phosphohydrolase (rxn00743): dihydroxyacetone phosphate + H2O => dihydroxyacetone + phosphate [cytoplasm]. Genes: peg.380

Group: Hydrolases: acting on ester bonds (EC 3.1)
